Trehalose biosynthesis in Streptomyces clavuligerus

Class: Glycan biosynthesis. Proteins placed by automatic annotation (unreviewed entries).

Member: trehalose-phosphatase (EC 3.1.3.12). Genes: otsB (SCLAV_3253, B5GNY8)
  alpha,alpha-trehalose 6-phosphate + H2O = alpha,alpha-trehalose + phosphate [RHEA:23420]
Other members. Genes: SCLAV_4873 (E2PVV6)
